Organism: Manihot esculenta
Source: CassavaCyc table of unknown date (computationally predicted pathway/genome database)

Reaction steps:
1. trans-zeatin riboside + H2O + FAD + H+ => adenosine + 3-methyl-4-trans-hydroxy-2-butenal + FADH2 (EC 1.5.99)
   enzyme: trans-zeatin riboside:FAD oxidoreductase, encoded by Manes.08G054700, Manes.08G054800, Manes.09G010900
2. cis-zeatin + H2O + FAD + H+ => 3-methyl-4-cis-hydroxy-2-butenal + adenine + FADH2 (EC 1.5.99)
   enzyme: cis-zeatin:FAD oxidoreductase, encoded by Manes.08G054700, Manes.08G054800, Manes.09G010900
3. trans-zeatin + H2O + FAD + H+ => adenine + 3-methyl-4-trans-hydroxy-2-butenal + FADH2 (EC 1.5.99)
   enzyme: trans-zeatin:FAD oxidoreductase, encoded by Manes.03G034500, Manes.06G172800, Manes.16G101300
4. isopentenyl adenosine + H2O + FAD + H+ => adenosine + 3-methylbut-2-enal + FADH2 (EC 1.5.99)
   enzyme: isopentenyl adenosine:FAD oxidoreductase, encoded by Manes.08G054700, Manes.08G054800, Manes.09G010900
5. N6-dimethylallyladenine + FAD + H2O + H+ => 3-methylbut-2-enal + adenine + FADH2 (EC 1.5.99)
   enzyme: isopentenyladenine:FAD oxidoreductase, encoded by Manes.03G034500, Manes.06G172800, Manes.08G054700, Manes.08G054800, Manes.09G010900, Manes.16G101300

Genes (6): Manes.08G054700, Manes.08G054800, Manes.09G010900, Manes.03G034500, Manes.06G172800, Manes.16G101300

The pathway described above is: cytokinins degradation

Identifier: PWY-2841
Synonyms: Cytokinins oxidation
Pathway class: Cytokinin Degradation; Metabolic Clusters
Evidence in the reference record: author statement, experimental
References: PMID 11154345, 12721786

Summary (from the reference record of this pathway):
Cytokinins, which are N6-substituted purine derivatives, are a class of plant hormones that plays important physiological roles in plants, from promotion of cell division, to release of lateral buds from apical dominance or delay of senescence. Cytokinin homeostasis is regulated by the rate of biosynthesis, import, conjugation (mainly in the form of glycosides) and degradation. Cytokinins are irreversibly degraded by cytokinin oxidases which catalyse cleavage of the N6-isopentenyl-side chain resulting in formation of adenine-type compounds. Cytokinins isopentenyladenine, zeatins and their ribosides are cleaved in a single enzymatic step by oxidative side chain cleavage. This activity has been recorded in many plants and is thought to plant a key role in controlling cytokinin levels in plants.
